CTP biosynthesis via de novo pathway in Candidatus Tokpelaia hoelldobleri

Class: Pyrimidine metabolism. Proteins placed by automatic annotation (unreviewed entries).

Sub-pathway: UDP from UMP (UMPK route)
Step 1 of 1: UMP kinase (EC 2.7.4.22). Genes: pyrH (BHV28_07500, A0A1U9JUB5)
  UMP + ATP = UDP + ADP [RHEA:24400]

Sub-pathway: CTP from UDP
Step 2 of 2: CTP synthase (glutamine hydrolyzing) (EC 6.3.4.2). Genes: pyrG (BHV28_06620, A0A1U9JU23)
  UTP + L-glutamine + ATP + H2O = CTP + L-glutamate + ADP + phosphate + 2 H(+) [RHEA:26426]
  L-glutamine + H2O = L-glutamate + NH4(+) [RHEA:15889]
  UTP + NH4(+) + ATP = CTP + ADP + phosphate + 2 H(+) [RHEA:16597]
